Chlorophyll biosynthesis in Novosphingobium sediminis

Class: Porphyrin-containing compound metabolism. Proteins placed by automatic annotation (unreviewed entries).

Member: magnesium-protoporphyrin IX monomethyl ester (oxidative) cyclase (EC 1.14.13.81). Genes: acsF (NSE01_08060, A0A512AH01)
  Mg-protoporphyrin IX 13-monomethyl ester + 3 NADPH + 3 O2 + 2 H(+) = 3,8-divinyl protochlorophyllide a + 3 NADP(+) + 5 H2O [RHEA:33235]
Member: 3,8-divinyl protochlorophyllide a 8-vinyl-reductase (NADPH) (EC 1.3.1.75). Genes: NSE01_03850 (A0A512AFX6)
  protochlorophyllide a + NADP(+) = 3,8-divinyl protochlorophyllide a + NADPH + H(+) [RHEA:48884]
